Pathway: Galactose metabolism - Streptomyces nitrosporeus
KEGG pathway snk00052
Organism: Streptomyces nitrosporeus (Prokaryotes > Bacteria > Actinomycetota > Streptomyces)
Genes are placed on KEGG's reference pathway by orthology. The organism may not use every step.
Class: Metabolism > Carbohydrate metabolism

## Galactose degradation, Leloir pathway, galactose => alpha-D-glucose-1P (module M00632, complete in this genome)
1. D-Galactose <=> alpha-D-Galactose (R10619, EC 5.1.3.3). Catalysed by aldose 1-epimerase: CP967_18190, CP967_23900.
2. alpha-D-Galactose => alpha-D-Galactose 1-phosphate. ATP + alpha-D-Galactose <=> ADP + alpha-D-Galactose 1-phosphate (R01092, EC 2.7.1.6). Catalysed by galactokinase: galK (CP967_20395).
3. alpha-D-Galactose 1-phosphate + UDP-glucose <=> UDP-alpha-D-galactose + D-Glucose 1-phosphate. UDP-glucose + alpha-D-Galactose 1-phosphate <=> D-Glucose 1-phosphate + UDP-alpha-D-galactose (R00955, EC 2.7.7.12). Catalysed by UDPglucose--hexose-1-phosphate uridylyltransferase: galT (CP967_20385).
4. UDP-alpha-D-galactose <=> UDP-glucose. UDP-glucose <=> UDP-alpha-D-galactose (R00291, EC 5.1.3.2). Catalysed by UDP-glucose 4-epimerase: galE (CP967_02285), CP967_19300, galE (CP967_20390).

## Further reactions
* D-Galactonate => 2-Dehydro-3-deoxy-D-galactonate. D-Galactonate <=> 2-Dehydro-3-deoxy-D-galactonate + H2O (R03033, EC 4.2.1.6). Catalysed by galactonate dehydratase: CP967_23885.
* D-Tagatose 6-phosphate <=> D-Tagatose 1,6-bisphosphate. D-Tagatose 6-phosphate + ATP <=> D-Tagatose 1,6-bisphosphate + ADP (R03236, EC 2.7.1.11). Catalysed by ATP-dependent phosphofructokinase / diphosphate-dependent phosphofructokinase: CP967_30410, CP967_09780.
* alpha-D-Glucose <=> alpha-D-Glucose 6-phosphate. ATP + alpha-D-Glucose <=> ADP + alpha-D-Glucose 6-phosphate (R01786, EC 2.7.1.2). Catalysed by glucokinase: CP967_04720, CP967_25415, CP967_14910, CP967_31555, CP967_05295, CP967_04105.
* Galactan => D-Galactose. Galactan + H2O <=> D-Galactose + Galactan (R01105, EC 3.2.1.23). Catalysed by beta-galactosidase: CP967_27000, CP967_32235, CP967_02885.
* Sucrose => D-Glucose + D-Fructose. Sucrose + H2O <=> D-Fructose + D-Glucose (R00801, EC 3.2.1.10, 3.2.1.20). Catalysed by oligo-1,6-glucosidase: CP967_00540; alpha-glucosidase: CP967_29605, CP967_24945.
* D-Glucose 1-phosphate <=> UDP-glucose. UTP + D-Glucose 1-phosphate <=> Diphosphate + UDP-glucose (R00289, EC 2.7.7.9). Catalysed by UTP--glucose-1-phosphate uridylyltransferase: galU (CP967_20175).
* D-Glucose 1-phosphate <=> alpha-D-Glucose 6-phosphate (R00959, EC 5.4.2.2). Catalysed by phosphoglucomutase: CP967_32460.

## Modules complete in this genome
* Galactose degradation, Leloir pathway, galactose => alpha-D-glucose-1P (M00632)
* UDP-Gal biosynthesis, Gal => UDP-Gal (M00554)
